One subsystem of EMBL GEMs Palleronia marisminoris CECT 7066, a genome-scale metabolic model of Palleronia marisminoris CECT 7066: 10 reactions and 9 genes.
The model file names no subsystems; reactions are grouped by the subsystem or pathway that their identifiers have in BiGG, VMH, KEGG or MetaCyc, so a group may be only a fragment of its pathway.

1. Acetate kinase, EC 2.7.2.15
   Acetate + ATP ⇌ Acetyl phosphate + ADP  (cytosol)
   Genes: WP_085855170.1

2. Acetyl-CoA synthetase, EC 6.2.1.1
   Acetate + ATP + CoA → Acetyl-CoA + AMP + Diphosphate  (cytosol)
   Genes: WP_085852284.1

3. Aldose reductase (acetol)
   Acetol + H+ + NADPH → (S)-Propane-1,2-diol + NADP+  (cytosol)

4. Lactate racemase, EC 5.1.2.1
   L-Lactate ⇌ D-Lactate  (cytosol)

5. D-lactate dehydrogenase, EC 1.1.1.28
   D-Lactate + NAD+ ⇌ H+ + NADH + Pyruvate  (cytosol)

6. Pyruvate flavodoxin oxidoreductase, EC 1.2.7.-, 1.2.7.1
   CoA + H+ + Pyruvate + Flavodoxin (oxidized) - obsolete → Acetyl-CoA + CO2 + Flavodoxin (reduced) - obsolete  (cytosol)
   Genes: WP_085853244.1 and WP_085855562.1

7. D-Lactaldehyde NAD+ oxidoreductase (glutathione-formylating)
   Reduced glutathione + D-Lactaldehyde + NAD+ ⇌ H+ + (R)-S-Lactoylglutathione + NADH  (cytosol)
   Genes: WP_085853787.1 or WP_085855235.1

8. Oxaloacetate decarboxylase, EC 4.1.1.3
   H+ + Oxaloacetate → CO2 + Pyruvate  (cytosol)
   Genes: WP_085854825.1

9. Alcohol dehydrogenase  reverse rxn  acetaldehyde   ethanol, EC 1.1.1.71
   Acetaldehyde + H+ + NADH → Ethanol + NAD+  (cytosol)
   Genes: WP_085852998.1 or WP_085855244.1

10. Alcohol dehydrogenase (ethanol), EC 1.1.1.71
   Ethanol + NAD+ ⇌ Acetaldehyde + H+ + NADH  (cytosol)
   Genes: WP_085852998.1 or WP_085853787.1 or WP_085855244.1

Subsystem: Pyruvate metabolism